Pathway: Vancomycin resistance - Geobacillus thermocatenulatus
KEGG pathway gtm01502
Organism: Geobacillus thermocatenulatus (Prokaryotes > Bacteria > Bacilli > Geobacillus)
Derived from the reference map by orthology, which does not show that the pathway is active here.
Class: Human Diseases > Drug resistance: antimicrobial

## Genes
  GT3921_00295: D-alanine--D-alanine ligase A [K01921; EC 6.3.2.4]
  GT3921_00260: alanine racemase [K01775; EC 5.1.1.1]
  GT3921_00290: UDP-N-acetylmuramoyl-tripeptide--D-alanyl-D-alanine ligase [K01929; EC 6.3.2.10]
  GT3921_13905: phospho-N-acetylmuramoyl-pentapeptide-transferase [K01000; EC 2.7.8.13]
  GT3921_00315: undecaprenyldiphospho-muramoylpentapeptide beta-N-acetylglucosaminyltransferase [K02563; EC 2.4.1.227]
  GT3921_11505: peptidase M15 [K07260; EC 3.4.17.14]
